Organism: Sorghum bicolor
Source: MapMan bin assignment (PLAZA 5.0)

Genes assigned to this bin (6):
- LOC110432445 (protein SHI RELATED SEQUENCE 1-like)
- LOC8054898 (protein SHI RELATED SEQUENCE 1)
- LOC8057853 (protein SHI RELATED SEQUENCE 1)
- LOC8065614 (protein SHI RELATED SEQUENCE 1)
- LOC8077373 (protein LATERAL ROOT PRIMORDIUM 1)
- Sobic.009G122600

MapMan bin: RNA biosynthesis > transcriptional regulation > transcription factor (SRS)
Identifier: 15.5.45
Parent bin: RNA biosynthesis > transcriptional regulation
